Organism: Arenimonas caeni. Proteins placed by automatic annotation (unreviewed entries).

Member: acyl phosphate:glycerol-3-phosphate acyltransferase (EC 2.3.1.275). Genes: plsY (C6N40_04485, A0A2P6MAA6)
  an acyl phosphate + sn-glycerol 3-phosphate = a 1-acyl-sn-glycero-3-phosphate + phosphate [RHEA:34075]

Pathway: phospholipid metabolism (lipid metabolism) in Arenimonas caeni.
